Chryseobacterium gleum FDAARGOS_1103

Carbohydrate-active enzymes of this genome, by CAZy family (locus or protein name [GenBank protein]).
Taxonomy ID: 250
Lineage: cellular organisms; Bacteria; Pseudomonadati; FCB group; Bacteroidota/Chlorobiota group; Bacteroidota; Flavobacteriia; Flavobacteriales; Weeksellaceae; Chryseobacterium group; Chryseobacterium
Glycoside Hydrolases (GH) in 64 proteins; GlycosylTransferases (GT) in 57 proteins; Polysaccharide Lyases (PL) in 1 proteins; Carbohydrate Esterases (CE) in 5 proteins; Carbohydrate-Binding Modules (CBM) in 14 proteins

GH2 (1): I6I60_20785 [QQY31276.1]
GH3 (8): I6I60_12130 (BglX) [QQY34468.1]; I6I60_01380 [QQY32478.1]; I6I60_11455 [QQY34341.1]; I6I60_18720 (BglX) [QQY30885.1]; I6I60_17675 [QQY34754.1]; I6I60_11720 [QQY34390.1]; I6I60_17690 [QQY30687.1]; I6I60_14495 [QQY30086.1]
GH5+CBM13 (1): I6I60_16955 [QQY30550.1]
GH5+CBM6 (1): I6I60_12245 [QQY34488.1]
GH10 (1): I6I60_14550 [QQY30097.1]
GH13 (5): I6I60_10370 [QQY34140.1]; I6I60_08365 [QQY33764.1]; I6I60_07255 [QQY33555.1]; I6I60_20190 [QQY31164.1]; I6I60_17985 [QQY30744.1]
GH16 (1): I6I60_18715 [QQY30884.1]
GH18 (2): I6I60_02995 [QQY32770.1]; I6I60_03000 [QQY32771.1]
GH18+CE4+GT2 (1): I6I60_22195 [QQY31539.1]
GH20 (1): I6I60_20850 [QQY31288.1]
GH23 (1): I6I60_24330 [QQY31922.1]
GH25 (1): I6I60_07905 [QQY33676.1]
GH29 (2): I6I60_11715 [QQY34389.1]; I6I60_18940 [QQY30928.1]
GH30 (3): I6I60_18710 [QQY30883.1]; I6I60_14490 [QQY30085.1]; I6I60_18725 [QQY30886.1]
GH31 (1): I6I60_14455 [QQY30079.1]
GH35 (1): I6I60_01805 [QQY32550.1]
GH37 (1): I6I60_08115 [QQY33715.1]
GH43 (2): I6I60_01690 [QQY32528.1]; I6I60_14555 [QQY30098.1]
GH43+CBM6 (2): I6I60_14465 [QQY30080.1]; I6I60_14470 [QQY30081.1]
GH43+CBM91 (2): I6I60_14445 [QQY30077.1]; I6I60_14440 [QQY30076.1]
GH51 (1): I6I60_14500 [QQY30087.1]
GH67 (1): I6I60_14560 [QQY30099.1]
GH73+CBM50+CBM50 (1): I6I60_10320 [QQY34130.1]
GH92 (4): I6I60_02985 [QQY32768.1]; I6I60_03010 [QQY32773.1]; I6I60_09360 [QQY33946.1]; I6I60_01325 [QQY32467.1]
GH95 (1): I6I60_14435 [QQY30075.1]
GH97 (2): I6I60_20200 [QQY31166.1]; I6I60_14475 [QQY30082.1]
GH99 (1): I6I60_06810 [QQY33478.1]
GH109 (1): I6I60_11570 [QQY34362.1]
GH115 (1): I6I60_14485 [QQY30084.1]
GH125 (1): I6I60_03005 [QQY32772.1]
GH130 (2): I6I60_21970 [QQY31499.1]; I6I60_03015 [QQY34628.1]
GH144 (1): I6I60_12115 [QQY34465.1]
GH146 (1): I6I60_14535 [QQY30094.1]
GH171 (1): I6I60_10470 [QQY34160.1]
GHnc (3): I6I60_25695 [QQY32180.1]; I6I60_24960 [QQY32040.1]; I6I60_01565 [QQY32504.1]
GT1 (1): I6I60_01620 [QQY32515.1]
GT1+GT1 (1): I6I60_11295 [QQY34312.1]
GT2 (20): I6I60_02495 [QQY32679.1]; I6I60_15540 [QQY30279.1]; I6I60_06490 [QQY33417.1]; I6I60_06635 [QQY33446.1]; I6I60_23270 [QQY31736.1]; I6I60_05930 [QQY33318.1]; I6I60_02500 [QQY32680.1]; I6I60_02470 [QQY32674.1]; I6I60_16290 [QQY30424.1]; I6I60_02925 [QQY32757.1]; I6I60_15930 [QQY30354.1]; I6I60_17595 [QQY30670.1]; I6I60_24645 [QQY34821.1]; I6I60_21140 [QQY31341.1]; I6I60_06060 [QQY33343.1]; I6I60_02550 [QQY32689.1]; I6I60_02520 [QQY32684.1]; I6I60_06500 [QQY33419.1]; I6I60_02510 [QQY32682.1]; I6I60_22370 [QQY31570.1]
GT4 (14): I6I60_09055 [QQY33891.1]; I6I60_17585 [QQY30668.1]; I6I60_02480 [QQY32676.1]; I6I60_04105 [QQY32980.1]; I6I60_06465 [QQY33412.1]; I6I60_15280 [QQY30230.1]; I6I60_02555 [QQY32690.1]; I6I60_05540 [QQY33243.1]; I6I60_01385 (BshA) [QQY32479.1]; I6I60_09060 [QQY33892.1]; I6I60_22355 [QQY31567.1]; I6I60_21975 [QQY31500.1]; I6I60_09110 [QQY33901.1]; I6I60_02580 [QQY32694.1]
GT5 (2): I6I60_15500 [QQY30272.1]; I6I60_25530 (fragment) [QQY32151.1]
GT14 (1): I6I60_22015 [QQY31507.1]
GT19 (1): I6I60_06805 (LpxB) [QQY33477.1]
GT28 (1): I6I60_04745 (MurG) [QQY33097.1]
GT30 (1): I6I60_06625 [QQY33444.1]
GT32 (1): I6I60_12570 [QQY34553.1]
GT35 (1): I6I60_25595 (GlgP) [QQY32161.1]
GT51 (2): I6I60_11935 (MtgA) [QQY34430.1]; I6I60_03410 [QQY32849.1]
GT119 (2): I6I60_03325 (RodA) [QQY32832.1]; I6I60_04750 [QQY33098.1]
GT121 (1): I6I60_09050 [QQY33890.1]
GT122 (1): I6I60_06040 [QQY33339.1]
GTnc (6): I6I60_04090 [QQY32978.1]; I6I60_10600 [QQY34183.1]; I6I60_22380 [QQY31572.1]; I6I60_06460 (fragment) [QQY33411.1]; I6I60_06470 [QQY33413.1]; I6I60_02485 [QQY32677.1]
PL7 (1): I6I60_15385 [QQY30250.1]
CE4 (1): I6I60_05955 [QQY33323.1]
CE11 (1): I6I60_09190 [QQY33915.1]
CE14 (1): I6I60_06690 (Bshb1) [QQY33456.1]
CE20 (1): I6I60_14540 [QQY30095.1]
CBM13 (1): I6I60_06760 [QQY33469.1]
CBM20+CBM20+GH77 (1): I6I60_01450 [QQY32491.1]
CBM48+GH13 (1): I6I60_15495 (GlgB) [QQY30271.1]
CBM50+CBM50+CBM50+CBM50 (1): I6I60_02375 [QQY32655.1]
CBM51+GH27 (1): I6I60_14460 [QQY34725.1]
CBM98+CBM48+GH13 (1): I6I60_05345 [QQY33204.1]